Organism: Nitrospira defluvii, genome GCA_000196815.1 (Other_Bacteria); 7 of 13 orthologous groups of one pathway present.

- PanB, Ketopantoate hydroxymethyltransferase (COG0413; EC 2.1.2.11): NIDE0812 (CBK40579.1, 262 aa)
  (6R)-5,10-methylene-5,6,7,8-tetrahydrofolate + 3-methyl-2-oxobutanoate + H2O = 2-dehydropantoate + (6S)-5,6,7,8-tetrahydrofolate
- PanE, Ketopantoate reductase (COG1893; EC 1.1.1.169): NIDE1738 (CBK41470.1, 454 aa)
  (R)-pantoate + NADP(+) = 2-dehydropantoate + NADPH + H(+)
- PanD, Aspartate 1-decarboxylase (COG0853; EC 4.1.1.11): NIDE2919 (CBK42619.1, 121 aa)
  L-aspartate + H(+) = beta-alanine + CO2
- PanC, Pantothenate synthetase (pantoate--beta-alanine ligase, AMP-forming) (COG0414; EC 6.3.2.1): NIDE0501 (CBK40276.1, 285 aa)
  (R)-pantoate + beta-alanine + ATP = (R)-pantothenate + AMP + diphosphate + H(+)
- CoaBC, Phosphopantothenoylcysteine synthetase (COG0452; EC 4.1.1.36;EC 6.3.2.5): NIDE2464 (CBK42174.1, 419 aa)
  N-[(R)-4-phosphopantothenoyl]-L-cysteine + H(+) = (R)-4'-phosphopantetheine + CO2; (R)-4'-phosphopantothenate + L-cysteine + CTP = N-[(R)-4-phosphopantothenoyl]-L-cysteine + CMP + diphosphate + H(+)
- CoaD, Phosphopantetheine adenylyltransferase (COG0669; EC 2.7.7.3): NIDE2566 (CBK42275.1, 162 aa)
  (R)-4'-phosphopantetheine + ATP + H(+) = 3'-dephospho-CoA + diphosphate
- CoaE, Dephospho-CoA kinase (COG0237; EC 2.7.1.24): NIDE1128 (CBK40887.1, 200 aa)
  3'-dephospho-CoA + ATP = ADP + CoA + H(+)
Not found in this genome: GadA (COG0076), aPPS (COG1701), CoaA (COG1072), PanK (COG5146), PoK (COG1829), CAB4 (COG1019)

Pathway or system: Pantothenate/CoA biosynthesis.
